Organism: Vibrio mytili. Proteins placed by automatic annotation (unreviewed entries).

Member: UDP-N-acetylglucosamine diphosphorylase (EC 2.7.7.23); glucosamine-1-phosphate N-acetyltransferase (EC 2.3.1.157). Genes: glmU (SU60_00050, A0A0C3IEB3)
  N-acetyl-alpha-D-glucosamine 1-phosphate + UTP + H(+) = UDP-N-acetyl-alpha-D-glucosamine + diphosphate [RHEA:13509]
  alpha-D-glucosamine 1-phosphate + acetyl-CoA = N-acetyl-alpha-D-glucosamine 1-phosphate + CoA + H(+) [RHEA:13725]
Member: lipid-A-disaccharide synthase (EC 2.4.1.182). Genes: lpxB (SU60_13855, A0A0C3E7L4)
  a lipid X + a UDP-2-N,3-O-bis[(3R)-3-hydroxyacyl]-alpha-D-glucosamine = a lipid A disaccharide + UDP + H(+) [RHEA:67828]

Pathway: LPS lipid A biosynthesis (bacterial outer membrane biogenesis) in Vibrio mytili.
